L-threonine biosynthesis in Companilactobacillus tucceti DSM 20183

Class: Amino-acid biosynthesis. Proteins placed by automatic annotation (unreviewed entries).

Sub-pathway: L-threonine from L-aspartate
Step 1 of 5: aspartate kinase (EC 2.7.2.4). Genes: FC72_GL001285 (A0A0R1IWM2)
  L-aspartate + ATP = 4-phospho-L-aspartate + ADP [RHEA:23776]
Step 2 of 5: aspartate-semialdehyde dehydrogenase (EC 1.2.1.11). Genes: asd (FC72_GL001277, A0A0R1IX92)
  L-aspartate 4-semialdehyde + phosphate + NADP(+) = 4-phospho-L-aspartate + NADPH + H(+) [RHEA:24284]
